Cell cycle organisation > cytokinesis > cell-plate formation > SNARE cell-plate vesicle fusion complex > Qc-SNARE component SYP71
Durio zibethinus, MapMan bin assignment (PLAZA 5.0)

Identifier: 13.4.2.3.3
Parent bin: Cell cycle organisation > cytokinesis > cell-plate formation > SNARE cell-plate vesicle fusion complex

Genes assigned to this bin (5):
- Duzib093G0618
- Duzib128G0123
- Duzib133G1125
- Duzib138G1770
- Duzib168G1215
